Histidine metabolism - Amphibacillus xylanus
KEGG pathway axl00340
Organism: Amphibacillus xylanus (Prokaryotes > Bacteria > Bacilli > Amphibacillus)
The steps and any description are KEGG's general ones. This genome's genes are matched to them by orthology.
Class: Metabolism > Amino acid metabolism

Histidine biosynthesis, PRPP => histidine (module M00026, partly present)
(1) 5-Phospho-alpha-D-ribose 1-diphosphate <=> 1-(5-Phospho-D-ribosyl)-ATP. 1-(5-Phospho-D-ribosyl)-ATP + Diphosphate <=> ATP + 5-Phospho-alpha-D-ribose 1-diphosphate (R01071, EC 2.4.2.17). Catalysed by ATP phosphoribosyltransferase: hisG (AXY_13460); ATP phosphoribosyltransferase regulatory subunit: hisZ (AXY_13470).
(2) 1-(5-Phospho-D-ribosyl)-ATP => Phosphoribosyl-AMP. 1-(5-Phospho-D-ribosyl)-ATP + H2O <=> Phosphoribosyl-AMP + Diphosphate (R04035, EC 3.6.1.31). Catalysed by phosphoribosyl-AMP cyclohydrolase / phosphoribosyl-ATP pyrophosphohydrolase: hisIE (AXY_13410).
(3) Phosphoribosyl-AMP => 5-(5-Phospho-D-ribosylaminoformimino)-1-(5-phosphoribosyl)-imidazole-4-carboxamide. Phosphoribosyl-AMP + H2O <=> 5-(5-Phospho-D-ribosylaminoformimino)-1-(5-phosphoribosyl)-imidazole-4-carboxamide (R04037, EC 3.5.4.19). Catalysed by phosphoribosyl-AMP cyclohydrolase / phosphoribosyl-ATP pyrophosphohydrolase: hisIE.
(4) 5-(5-Phospho-D-ribosylaminoformimino)-1-(5-phosphoribosyl)-imidazole-4-carboxamide <=> N-(5'-Phospho-D-1'-ribulosylformimino)-5-amino-1-(5''-phospho-D-ribosyl)-4-imidazolecarboxamide (R04640, EC 5.3.1.16). Catalysed by phosphoribosylformimino-5-aminoimidazole carboxamide ribotide isomerase: hisA (AXY_13430).
(5) N-(5'-Phospho-D-1'-ribulosylformimino)-5-amino-1-(5''-phospho-D-ribosyl)-4-imidazolecarboxamide => D-erythro-1-(Imidazol-4-yl)glycerol 3-phosphate. N-(5'-Phospho-D-1'-ribulosylformimino)-5-amino-1-(5''-phospho-D-ribosyl)-4-imidazolecarboxamide + L-Glutamine <=> D-erythro-1-(Imidazol-4-yl)glycerol 3-phosphate + 1-(5'-Phosphoribosyl)-5-amino-4-imidazolecarboxamide + L-Glutamate (R04558, EC 4.3.2.10). Catalysed by imidazole glycerol-phosphate synthase subunit HisF: hisF (AXY_13420).
(6) D-erythro-1-(Imidazol-4-yl)glycerol 3-phosphate => 3-(Imidazol-4-yl)-2-oxopropyl phosphate. D-erythro-1-(Imidazol-4-yl)glycerol 3-phosphate <=> 3-(Imidazol-4-yl)-2-oxopropyl phosphate + H2O (R03457, EC 4.2.1.19). Catalysed by imidazoleglycerol-phosphate dehydratase: hisB (AXY_13440).
(7) 3-(Imidazol-4-yl)-2-oxopropyl phosphate <=> L-Histidinol phosphate. L-Histidinol phosphate + 2-Oxoglutarate <=> 3-(Imidazol-4-yl)-2-oxopropyl phosphate + L-Glutamate (R03243, EC 2.6.1.9). Catalysed by histidinol-phosphate aminotransferase: hisC (AXY_12460).
(8) L-Histidinol phosphate => L-Histidinol. L-Histidinol phosphate + H2O <=> L-Histidinol + Orthophosphate (R03013, EC 3.1.3.15). Catalysed by histidinol-phosphatase (PHP family): AXY_03750, hisJ (AXY_13480).
(9) L-Histidinol => L-Histidinal. L-Histidinol + NAD+ <=> L-Histidinal + NADH + H+ (R03012, EC 1.1.1.23). Catalysed by histidinol dehydrogenase: hisD (AXY_13450).
(10) L-Histidinal => L-Histidine. L-Histidinal + H2O + NAD+ <=> L-Histidine + NADH + H+ (R01163, EC 1.1.1.23). Catalysed by histidinol dehydrogenase: hisD.

Further reactions
* L-Glutamate + L-Cysteine => gamma-L-Glutamyl-L-cysteine. ATP + L-Glutamate + L-Cysteine <=> ADP + Orthophosphate + gamma-L-Glutamyl-L-cysteine (R00894, EC 6.3.2.2). Catalysed by glutamate---cysteine ligase: gshA (AXY_05720).
* Imidazole-4-acetaldehyde => Imidazole-4-acetate. Imidazole-4-acetaldehyde + NAD+ + H2O <=> Imidazole-4-acetate + NADH + H+ (R04065, EC 1.2.1.3). Catalysed by aldehyde dehydrogenase (NAD+): aldH (AXY_02850).
